Organism: Lotus japonicus
Source: MapMan bin assignment (PLAZA 5.0)

Genes assigned to this bin (1):
- Lj4g0020015

MapMan bin: Cellular respiration > tricarboxylic acid cycle > 2-oxoglutarate dehydrogenase complex > dihydrolipoamide dehydrogenase component E3
Identifier: 2.3.4.3
Parent bin: Cellular respiration > tricarboxylic acid cycle > 2-oxoglutarate dehydrogenase complex
